L-histidine degradation into L-glutamate in Chinchilla lanigera

Class: Amino-acid degradation. Proteins placed by automatic annotation (unreviewed entries).

Sub-pathway: N-formimidoyl-L-glutamate from L-histidine
Step 1 of 3: histidine ammonia-lyase (EC 4.3.1.3). Genes: HAL (A0A8C2VF31)
  L-histidine = trans-urocanate + NH4(+) [RHEA:21232]
Step 2 of 3: urocanate hydratase (EC 4.2.1.49). Genes: UROC1 (A0A8C2URA9)
  4-imidazolone-5-propanoate = trans-urocanate + H2O [RHEA:13101]
Step 3 of 3: imidazolonepropionase (EC 3.5.2.7). Genes: AMDHD1 (A0A8C2VHT9)
  4-imidazolone-5-propanoate + H2O = N-formimidoyl-L-glutamate [RHEA:23660]

Not placed at a step:
Other members. Genes: FTCD (A0A8C2VXZ9)
